A KEGG organism pathway
Organism: Chrysoperla carnea (Eukaryotes > Animals > Insects > other Insecta)
Derived from the reference map by orthology, which does not show that the pathway is active here.

Reactions:
  Dolichyl phosphate D-mannose + [Protein]-L-serine => (Man)1 (Ser/Thr)1. Dolichyl phosphate D-mannose + [Protein]-L-serine <=> Dolichyl phosphate + G13027 (R07620, EC 2.4.1.109). Catalysed by dolichyl-phosphate-mannose-protein mannosyltransferase: twisted (123293982), rt (123296049).
  (GalNAc)1 (GlcNAc)1 (Man)1 (Rib-ol)1 (P)2 (Ser/Thr)1 => (GalNAc)1 (GlcNAc)1 (Man)1 (Rib-ol)2 (P)3 (Ser/Thr)1. G13093 + CDP-ribitol <=> G13094 + CMP (R12295, EC 2.7.8.-). Catalysed by fukutin-related protein: 123298434.
  (GalNAc)1 (GlcNAc)1 (Man)1 (Rib-ol)2 (Xyl)1 (P)3 (Ser/Thr)1 => (GalNAc)1 (GlcA)1 (GlcNAc)1 (Man)1 (Rib-ol)2 (Xyl)1 (P)3 (Ser/Thr)1. G13095 + UDP-D-glucuronate <=> G13096 + UDP (R12296, EC 2.4.1.-). Catalysed by beta-1,4-glucuronyltransferase 1: 123293703.
  (GalNAc)1 (GlcA)1 (GlcNAc)1 (Man)1 (Rib-ol)2 (Xyl)1 (P)3 (Ser/Thr)1 => (GalNAc)1 (GlcA)1 (GlcNAc)1 (Man)1 (Rib-ol)2 (Xyl)2 (P)3 (Ser/Thr)1. G13096 + UDP-D-xylose <=> G13097 + UDP (R12297, EC 2.4.2.-). Catalysed by glycosyltransferase-like protein LARGE: 123292194.
  (GalNAc)1 (GlcA)1 (GlcNAc)1 (Man)1 (Rib-ol)2 (Xyl)2 (P)3 (Ser/Thr)1 => (GalNAc)1 (GlcA)2 (GlcNAc)1 (Man)1 (Rib-ol)2 (Xyl)2 (P)3 (Ser/Thr)1. G13097 + UDP-D-glucuronate <=> G13098 + UDP (R12298, EC 2.4.1.-). Catalysed by glycosyltransferase-like protein LARGE: 123292194.

Compounds on the reference map, across all species:
CTP; CDP-ribitol; D-Ribitol 5-phosphate; [Protein]-L-serine; Dolichyl phosphate D-mannose; (GlcNAc)1 (Man)1 (Ser/Thr)1; (Man)1 (Ser/Thr)1; (GlcNAc)2 (Man)1 (Ser/Thr)1; (Gal)1 (GlcA)1 (GlcNAc)1 (Man)1 (Ser/Thr)1; (Gal)2 (GlcA)1 (GlcNAc)2 (Man)1 (Ser/Thr)1; O-Mannose core M1; (Gal)1 (GlcNAc)1 (Man)1 (Neu5Ac)1 (Ser/Thr)1; O-Mannose core M2; (GlcNAc)1 (Man)1 (Ser/Thr)1; (Gal)1 (GlcA)1 (GlcNAc)1 (Man)1 (S)1 (Ser/Thr)1; (Gal)2 (GlcA)1 (GlcNAc)2 (Man)1 (S)1 (Ser/Thr)1; (Gal)2 (GlcNAc)2 (Man)1 (Neu5Ac)2 (Ser/Thr)1; O-mannose core M3; Phospho-core M3; (GalNAc)1 (GlcNAc)1 (Man)1 (Rib-ol)1 (P)2 (Ser/Thr)1; (GalNAc)1 (GlcNAc)1 (Man)1 (Rib-ol)2 (P)3 (Ser/Thr)1; (GalNAc)1 (GlcNAc)1 (Man)1 (Rib-ol)2 (Xyl)1 (P)3 (Ser/Thr)1; (GalNAc)1 (GlcA)1 (GlcNAc)1 (Man)1 (Rib-ol)2 (Xyl)1 (P)3 (Ser/Thr)1; (GalNAc)1 (GlcA)1 (GlcNAc)1 (Man)1 (Rib-ol)2 (Xyl)2 (P)3 (Ser/Thr)1; (GalNAc)1 (GlcA)2 (GlcNAc)1 (Man)1 (Rib-ol)2 (Xyl)2 (P)3 (Ser/Thr)1; (GalNAc)1 (GlcA)2 (GlcNAc)1 (Man)1 (Rib-ol)2 (Xyl)2 (*)1 (P)3 (Ser/Thr)1; (Gal)1 (GlcNAc)1 (LFuc)1 (Man)1 (Ser/Thr)1

The pathway described above: Mannose type O-glycan biosynthesis - Chrysoperla carnea
KEGG pathway ccrn00515
Class: Metabolism > Glycan biosynthesis and metabolism

Biosynthesis of mammalian O-mannosyl glycans is initiated by the transfer of mannose from mannose-P-Dol to serine or threonine residue, followed by extensions with N-acetylglucosamine (GlcNAc) and galactose (Gal) to generate core M1, M2 and M3 glycans. Core M1 and M2 glycans can then be further attached by fucose residues, sialic acid terminals and sulfatded glucuroinc acid terminals. Core M3 glycan is involved in the synthesis of alpha-dystroglycan, a heavily glycosylated protein found in muscle and brain tissues. Core M3 glycan contains a tandem repeat of ribitol 5-phosphate (Rbo5P) and -alpha3-GlcA-beta3-Xyl- repeating structures. Defects of genes encoding core glycans and modified core M3 glycans are associated with various congenital diseases, such as muscular dystrophies caused by reduced O-mannosylation of alpha-dystroglycan in skeletal muscles.

Related pathways:
  N-Glycan biosynthesis
